GMP biosynthesis in Plasmodium berghei ANKA

Class: Purine metabolism. Proteins placed by automatic annotation (unreviewed entries).

Other members. Genes: PBANKA_1211000 (A0A509ALY6)
